Organism: Bacteroides coprophilus DSM 18228 = JCM 13818
Category: Metabolite Pathway / Metabolic
Propagated by homology from SMP0000837

Summary:
The biosynthesis of threonine starts with oxalacetic acid interacting with an L-glutamic acid through an aspartate aminotransferase resulting in a oxoglutaric acid and an L-aspartic acid. The latter compound is then phosphorylated by an ATP driven Aspartate kinase resulting in an a release of an ADP and an L-aspartyl-4-phosphate. L-aspartyl-4-phosphate then interacts with a hydrogen ion through an NADPH driven aspartate semialdehyde dehydrogenase resulting in the release of a phosphate, an NADP and a L-aspartate-semialdehyde. The latter compound interacts with a hydrogen ion through a NADPH driven aspartate kinase / homoserine dehydrogenase resulting in the release of an NADP and a L-homoserine. L-homoserine is phosphorylated through an ATP driven homoserine kinase resulting in the release of an ADP, a hydrogen ion and a O-phosphohomoserine. O-phosphohomoserine then interacts with a water molecule and threonine synthase resulting in the release of a phosphate and an L-threonine.

Compounds and other labels in the diagram:
a [protein]-(L-serine/L-threonine) ; a [protein]-(L-serine/L-threonine) phosphate; Acetyl-CoA; Aminomalonic acid; Calcium; Glycine; L-2-Amino-3-oxobutanoic acid; L-Aspartate-semialdehyde; L-Aspartic acid; L-Aspartyl-4-phosphate; L-Glutamic acid; L-Homoserine; L-Threonine; NADH; NAD  H+; NADP; NADPH; O-Phosphohomoserine; Oxalacetic acid; Oxoglutaric acid; Protein; Pyridoxal 5'-phosphate; Zinc (II) ion

Pathway: Threonine Biosynthesis (SMP0398697, PW409554)